Valine, leucine and isoleucine degradation - Nocardioides anomalus
KEGG pathway nano00280
Organism: Nocardioides anomalus (Prokaryotes > Bacteria > Actinomycetota > Nocardioides)
Projected from a reference pathway through KEGG orthologs, so not all of it need apply to this organism.
Only part of this genome's gene assignments is listed here.
Class: Metabolism > Amino acid metabolism

Propanoyl-CoA metabolism, propanoyl-CoA => succinyl-CoA (module M00741, complete in this genome):
(1) Propanoyl-CoA => (S)-Methylmalonyl-CoA. ATP + Propanoyl-CoA + HCO3- <=> ADP + Orthophosphate + (S)-Methylmalonyl-CoA (R01859, EC 6.4.1.3). Catalysed by acetyl-CoA/propionyl-CoA/long-chain acyl-CoA carboxylase, biotin carboxylase, biotin carboxyl carrier protein: G5V58_16035, G5V58_23430; acetyl-CoA/propionyl-CoA carboxylase carboxyl transferase subunit: G5V58_08295; propionyl-CoA/long-chain acyl-CoA carboxylase carboxyl transferase subunit: G5V58_15990; acyl-CoA carboxylase epsilon subunit: G5V58_15995.
(2) (S)-Methylmalonyl-CoA <=> (R)-Methylmalonyl-CoA. (R)-Methylmalonyl-CoA <=> (S)-Methylmalonyl-CoA (R02765, EC 5.1.99.1). Catalysed by methylmalonyl-CoA/ethylmalonyl-CoA epimerase: mce (G5V58_14340).
(3) (R)-Methylmalonyl-CoA <=> Succinyl-CoA (R00833, EC 5.4.99.2). Catalysed by methylmalonyl-CoA mutase: scpA (G5V58_16305), G5V58_16310.

Leucine degradation, leucine => acetoacetate + acetyl-CoA (module M00036, partly present):
(1) L-Leucine <=> 4-Methyl-2-oxopentanoate. L-Leucine + 2-Oxoglutarate <=> 4-Methyl-2-oxopentanoate + L-Glutamate (R01090, EC 2.6.1.42). Catalysed by branched-chain amino acid aminotransferase: G5V58_05405, G5V58_12930, G5V58_25280.
(2) 4-Methyl-2-oxopentanoate + Enzyme N6-(lipoyl)lysine => [Dihydrolipoyllysine-residue (2-methylpropanoyl)transferase] S-(3-methylbutanoyl)dihydrolipoyllysine. 4-Methyl-2-oxopentanoate + Thiamin diphosphate <=> 3-Methyl-1-hydroxybutyl-ThPP + CO2 (R07601, EC 1.2.4.4). Catalysed by 2-oxoisovalerate dehydrogenase E1 component subunit alpha: pdhA (G5V58_23805); 2-oxoisovalerate dehydrogenase E1 component subunit beta: G5V58_23810. Then: 3-Methyl-1-hydroxybutyl-ThPP + Enzyme N6-(lipoyl)lysine <=> [Dihydrolipoyllysine-residue (2-methylpropanoyl)transferase] S-(3-methylbutanoyl)dihydrolipoyllysine + Thiamin diphosphate (R07602, EC 1.2.4.4). Catalysed by 2-oxoisovalerate dehydrogenase E1 component subunit alpha: pdhA; 2-oxoisovalerate dehydrogenase E1 component subunit beta: G5V58_23810.
(3) [Dihydrolipoyllysine-residue (2-methylpropanoyl)transferase] S-(3-methylbutanoyl)dihydrolipoyllysine => 3-Methylbutanoyl-CoA + Enzyme N6-(dihydrolipoyl)lysine. 3-Methylbutanoyl-CoA + Enzyme N6-(dihydrolipoyl)lysine <=> CoA + [Dihydrolipoyllysine-residue (2-methylpropanoyl)transferase] S-(3-methylbutanoyl)dihydrolipoyllysine (R04097, EC 2.3.1.168). Catalysed by 2-oxoisovalerate dehydrogenase E2 component (dihydrolipoyl transacylase): G5V58_23815.
(4) Enzyme N6-(dihydrolipoyl)lysine => Enzyme N6-(lipoyl)lysine. Enzyme N6-(dihydrolipoyl)lysine + NAD+ <=> Enzyme N6-(lipoyl)lysine + NADH + H+ (R07618, EC 1.8.1.4). Catalysed by dihydrolipoyl dehydrogenase: lpdA (G5V58_13290), lpdA (G5V58_16115).
(5) From the product of step 3: 3-Methylbutanoyl-CoA => 3-Methylcrotonyl-CoA. 3-Methylbutanoyl-CoA + FAD <=> 3-Methylcrotonyl-CoA + FADH2 (R04095, EC 1.3.8.7). Catalysed by acyl-CoA dehydrogenase: G5V58_02175, G5V58_02330, G5V58_03215, G5V58_04880, G5V58_10700, G5V58_19010, G5V58_19105, G5V58_21885.
(6) 3-Methylcrotonyl-CoA => 3-Methylglutaconyl-CoA. ATP + 3-Methylcrotonyl-CoA + HCO3- <=> ADP + Orthophosphate + 3-Methylglutaconyl-CoA (R04138, EC 6.4.1.4). Catalysed by 3-methylcrotonyl-CoA carboxylase beta subunit: G5V58_23425.
(7) 3-Methylglutaconyl-CoA <=> (S)-3-Hydroxy-3-methylglutaryl-CoA. Reaction R02085.
(8) (S)-3-Hydroxy-3-methylglutaryl-CoA => Acetoacetate. (S)-3-Hydroxy-3-methylglutaryl-CoA <=> Acetyl-CoA + Acetoacetate (R01360, EC 4.1.3.4). Catalysed by hydroxymethylglutaryl-CoA lyase: G5V58_13985, G5V58_23435.

Further reactions:
- 3-Methyl-2-oxobutanoic acid + Thiamin diphosphate => 2-Methyl-1-hydroxypropyl-ThPP. 3-Methyl-2-oxobutanoic acid + Thiamin diphosphate <=> 2-Methyl-1-hydroxypropyl-ThPP + CO2 (R07599, EC 1.2.4.4). Catalysed by 2-oxoisovalerate dehydrogenase E1 component subunit alpha: pdhA; 2-oxoisovalerate dehydrogenase E1 component subunit beta: G5V58_23810.
- 2-Methyl-1-hydroxypropyl-ThPP + Enzyme N6-(lipoyl)lysine <=> [Dihydrolipoyllysine-residue (2-methylpropanoyl)transferase] S-(2-methylpropanoyl)dihydrolipoyllysine + Thiamin diphosphate (R07600, EC 1.2.4.4). Catalysed by 2-oxoisovalerate dehydrogenase E1 component subunit alpha: pdhA; 2-oxoisovalerate dehydrogenase E1 component subunit beta: G5V58_23810.
- (S)-3-Methyl-2-oxopentanoic acid + Thiamin diphosphate => 2-Methyl-1-hydroxybutyl-ThPP. (S)-3-Methyl-2-oxopentanoic acid + Thiamin diphosphate <=> 2-Methyl-1-hydroxybutyl-ThPP + CO2 (R07603, EC 1.2.4.4). Catalysed by 2-oxoisovalerate dehydrogenase E1 component subunit alpha: pdhA; 2-oxoisovalerate dehydrogenase E1 component subunit beta: G5V58_23810.
- Enzyme N6-(lipoyl)lysine + 2-Methyl-1-hydroxybutyl-ThPP => [Dihydrolipoyllysine-residue (2-methylpropanoyl)transferase] S-(2-methylbutanoyl)dihydrolipoyllysine + Thiamin diphosphate. 2-Methyl-1-hydroxybutyl-ThPP + Enzyme N6-(lipoyl)lysine <=> [Dihydrolipoyllysine-residue (2-methylpropanoyl)transferase] S-(2-methylbutanoyl)dihydrolipoyllysine + Thiamin diphosphate (R07604, EC 1.2.4.4). Catalysed by 2-oxoisovalerate dehydrogenase E1 component subunit alpha: pdhA; 2-oxoisovalerate dehydrogenase E1 component subunit beta: G5V58_23810.
- [Dihydrolipoyllysine-residue (2-methylpropanoyl)transferase] S-(2-methylbutanoyl)dihydrolipoyllysine => (S)-2-Methylbutanoyl-CoA + Enzyme N6-(dihydrolipoyl)lysine. (S)-2-Methylbutanoyl-CoA + Enzyme N6-(dihydrolipoyl)lysine <=> CoA + [Dihydrolipoyllysine-residue (2-methylpropanoyl)transferase] S-(2-methylbutanoyl)dihydrolipoyllysine (R03174, EC 2.3.1.168). Catalysed by 2-oxoisovalerate dehydrogenase E2 component (dihydrolipoyl transacylase): G5V58_23815.
- (S)-2-Methylbutanoyl-CoA => 2-Methylbut-2-enoyl-CoA. (S)-2-Methylbutanoyl-CoA + Acceptor <=> 2-Methylbut-2-enoyl-CoA + Reduced acceptor (R03172, EC 1.3.8.5, 1.3.8.7). Catalysed by acyl-CoA dehydrogenase: G5V58_02175, G5V58_02330, G5V58_03215, G5V58_04880, G5V58_10700, G5V58_19010, G5V58_19105, G5V58_21885; short-chain 2-methylacyl-CoA dehydrogenase: G5V58_16030.
- 2-Methylbut-2-enoyl-CoA => (2S,3S)-3-Hydroxy-2-methylbutanoyl-CoA. (2S,3S)-3-Hydroxy-2-methylbutanoyl-CoA <=> 2-Methylbut-2-enoyl-CoA + H2O (R04204, EC 4.2.1.17). Catalysed by enoyl-CoA hydratase: G5V58_14230, G5V58_15160.
- 2-Methylacetoacetyl-CoA => Propanoyl-CoA + Acetyl-CoA. Propanoyl-CoA + Acetyl-CoA <=> CoA + 2-Methylacetoacetyl-CoA (R00927, EC 2.3.1.16). Catalysed by acetyl-CoA acyltransferase: G5V58_09840, G5V58_09910, G5V58_19080, G5V58_19185, G5V58_22635.
- Acetyl-CoA <=> Acetoacetyl-CoA. 2 Acetyl-CoA <=> CoA + Acetoacetyl-CoA (R00238, EC 2.3.1.16, 2.3.1.9). Catalysed by acetyl-CoA C-acetyltransferase: G5V58_04555, G5V58_09175, G5V58_09840, G5V58_09910, G5V58_09980, G5V58_14335, G5V58_19080, G5V58_22090; acetyl-CoA acyltransferase: G5V58_09840, G5V58_09910, G5V58_19080, G5V58_19185, G5V58_22635.
- [Dihydrolipoyllysine-residue (2-methylpropanoyl)transferase] S-(2-methylpropanoyl)dihydrolipoyllysine => 2-Methylpropanoyl-CoA + Enzyme N6-(dihydrolipoyl)lysine. 2-Methylpropanoyl-CoA + Enzyme N6-(dihydrolipoyl)lysine <=> CoA + [Dihydrolipoyllysine-residue (2-methylpropanoyl)transferase] S-(2-methylpropanoyl)dihydrolipoyllysine (R02662, EC 2.3.1.168). Catalysed by 2-oxoisovalerate dehydrogenase E2 component (dihydrolipoyl transacylase): G5V58_23815.
- 2-Methylpropanoyl-CoA => 2-Methylprop-2-enoyl-CoA. 2-Methylpropanoyl-CoA + Acceptor <=> 2-Methylprop-2-enoyl-CoA + Reduced acceptor (R02661, EC 1.3.8.5, 1.3.8.7). Catalysed by acyl-CoA dehydrogenase: G5V58_02175, G5V58_02330, G5V58_03215, G5V58_04880, G5V58_10700, G5V58_19010, G5V58_19105, G5V58_21885; short-chain 2-methylacyl-CoA dehydrogenase: G5V58_16030.
- 2-Methylprop-2-enoyl-CoA => (S)-3-Hydroxyisobutyryl-CoA. 2-Methylprop-2-enoyl-CoA + H2O <=> (S)-3-Hydroxyisobutyryl-CoA (R04224, EC 4.2.1.17). Catalysed by enoyl-CoA hydratase: G5V58_14230, G5V58_15160.
- (S)-3-Hydroxyisobutyrate <=> (S)-Methylmalonate semialdehyde. (S)-3-Hydroxyisobutyrate + NAD+ <=> (S)-Methylmalonate semialdehyde + NADH + H+ (R05066, EC 1.1.1.31). Catalysed by 3-hydroxyisobutyrate dehydrogenase: G5V58_23380.
- (S)-Methylmalonate semialdehyde => Methylmalonate. (S)-Methylmalonate semialdehyde + NAD+ + H2O <=> Methylmalonate + NADH + H+ (R03869, EC 1.2.1.3). Catalysed by aldehyde dehydrogenase (NAD+): G5V58_02705, G5V58_09245, G5V58_16190.
- 3-Methylcrotonyl-CoA <=> 3-Hydroxyisovaleryl-CoA. 3-Hydroxyisovaleryl-CoA <=> 3-Methylcrotonyl-CoA + H2O (R04137, EC 4.2.1.17). Catalysed by enoyl-CoA hydratase: G5V58_14230, G5V58_15160.
- Acetoacetate <=> Acetoacetyl-CoA. Succinyl-CoA + Acetoacetate <=> Succinate + Acetoacetyl-CoA (R00410, EC 2.8.3.5). Catalysed by 3-oxoacid CoA-transferase subunit A: G5V58_21045; 3-oxoacid CoA-transferase subunit B: G5V58_21040.
- Acetoacetate => Acetoacetyl-CoA. ATP + Acetoacetate + CoA <=> AMP + Diphosphate + Acetoacetyl-CoA (R01357, EC 6.2.1.16). Catalysed by acetoacetyl-CoA synthetase: G5V58_20600.
- L-Valine <=> 3-Methyl-2-oxobutanoic acid. L-Valine + 2-Oxoglutarate <=> 3-Methyl-2-oxobutanoic acid + L-Glutamate (R01214, EC 2.6.1.42). Catalysed by branched-chain amino acid aminotransferase: G5V58_05405, G5V58_12930, G5V58_25280.
- L-Valine <=> 3-Methyl-2-oxobutanoic acid. L-Valine + H2O + NAD+ <=> 3-Methyl-2-oxobutanoic acid + Ammonia + NADH + H+ (R01434, EC 1.4.1.23). Catalysed by valine dehydrogenase (NAD+): G5V58_24920.
- 2-Methyl-3-oxopropanoate => Propanoyl-CoA. 2-Methyl-3-oxopropanoate + CoA + NAD+ <=> Propanoyl-CoA + CO2 + NADH + H+ (R00922, EC 1.2.1.27). Catalysed by malonate-semialdehyde dehydrogenase (acetylating) / methylmalonate-semialdehyde dehydrogenase: G5V58_05130.
- L-Isoleucine <=> (S)-3-Methyl-2-oxopentanoic acid. L-Isoleucine + 2-Oxoglutarate <=> (S)-3-Methyl-2-oxopentanoic acid + L-Glutamate (R02199, EC 2.6.1.42). Catalysed by branched-chain amino acid aminotransferase: G5V58_05405, G5V58_12930, G5V58_25280.
- L-3-Aminoisobutanoate <=> (S)-Methylmalonate semialdehyde. L-3-Aminoisobutanoate + 2-Oxoglutarate <=> (S)-Methylmalonate semialdehyde + L-Glutamate (R04188, EC 2.6.1.22). Catalysed by 4-aminobutyrate aminotransferase / (S)-3-amino-2-methylpropionate transaminase / 5-aminovalerate transaminase: gabT (G5V58_06065).

Modules complete in this genome:
- Propanoyl-CoA metabolism, propanoyl-CoA => succinyl-CoA (M00741)
